LPS lipid A biosynthesis in Scandinavium goeteborgense

Class: Bacterial outer membrane biogenesis. Proteins placed by automatic annotation (unreviewed entries).

Member: glucosamine-1-phosphate N-acetyltransferase (EC 2.3.1.157); UDP-N-acetylglucosamine diphosphorylase (EC 2.7.7.23). Genes: glmU (EC847_12926, A0A4R6DUA2)
  alpha-D-glucosamine 1-phosphate + acetyl-CoA = N-acetyl-alpha-D-glucosamine 1-phosphate + CoA + H(+) [RHEA:13725]
  N-acetyl-alpha-D-glucosamine 1-phosphate + UTP + H(+) = UDP-N-acetyl-alpha-D-glucosamine + diphosphate [RHEA:13509]
